GDP-L-fucose biosynthesis via de novo pathway in Nitratiruptor tergarcus DSM 16512

Class: Nucleotide-sugar biosynthesis. Proteins placed by automatic annotation (unreviewed entries).

Sub-pathway: GDP-L-fucose from GDP-alpha-D-mannose
Step 2 of 2: GDP-L-fucose synthase (EC 1.1.1.271). Genes: fcl (SAMN05660197_1308, A0A1W1WT83)
  GDP-beta-L-fucose + NADP(+) = GDP-4-dehydro-alpha-D-rhamnose + NADPH + H(+) [RHEA:18885]
